A KEGG organism pathway
Organism: Prescottella soli (Prokaryotes > Bacteria > Actinomycetota > Prescottella)
Genes are placed on KEGG's reference pathway by orthology. The organism may not use every step.
Only part of this genome's gene assignments is listed here.

## Reactions
* L-Tyrosine <=> 3-(4-Hydroxyphenyl)pyruvate. L-Tyrosine + 2-Oxoglutarate <=> 3-(4-Hydroxyphenyl)pyruvate + L-Glutamate (R00734, EC 2.6.1.9). Catalysed by histidinol-phosphate aminotransferase: cobC (ABI214_24225).
* 4-Fumarylacetoacetate => Acetoacetate + Fumarate. Acetoacetate + Fumarate <=> 4-Fumarylacetoacetate + H2O (R01364, EC 3.7.1.2). Catalysed by fumarylacetoacetase: fahA (ABI214_15525).
* 3,4-Dihydroxyphenylacetaldehyde => 3,4-Dihydroxyphenylacetate. 3,4-Dihydroxyphenylacetaldehyde + NAD+ + H2O <=> 3,4-Dihydroxyphenylacetate + NADH + H+ (R03300, EC 1.2.1.39). Catalysed by phenylacetaldehyde dehydrogenase: ABI214_19945.
* Tyramine => 4-Hydroxyphenylacetaldehyde. Tyramine + H2O + Oxygen <=> 4-Hydroxyphenylacetaldehyde + Ammonia + Hydrogen peroxide (R02382, EC 1.4.3.4). Catalysed by monoamine oxidase: ABI214_04975.
* 4-Hydroxyphenylacetaldehyde <=> 4-Hydroxyphenylacetate. 4-Hydroxyphenylacetaldehyde + NAD+ + H2O <=> 4-Hydroxyphenylacetate + NADH + H+ (R02695, EC 1.2.1.39). Catalysed by phenylacetaldehyde dehydrogenase: ABI214_19945.
* 4-Hydroxyphenylacetate => 3,4-Dihydroxyphenylacetate. 4-Hydroxyphenylacetate + Oxygen + NADH + H+ <=> 3,4-Dihydroxyphenylacetate + NAD+ + H2O (R02698, EC 1.14.14.9). Catalysed by flavin reductase (NADH): hpaC (ABI214_21100).
* Succinate semialdehyde => Succinate. Succinate semialdehyde + NAD+ + H2O <=> Succinate + NADH + H+ (R00713, EC 1.2.1.16). Catalysed by succinate-semialdehyde dehydrogenase / glutarate-semialdehyde dehydrogenase: ABI214_07605.
* Succinate semialdehyde => Succinate. Succinate semialdehyde + NADP+ + H2O <=> Succinate + NADPH + H+ (R00714, EC 1.2.1.16, 1.2.1.79). Catalysed by succinate-semialdehyde dehydrogenase / glutarate-semialdehyde dehydrogenase: ABI214_07605.
* Dopamine => 3,4-Dihydroxyphenylacetaldehyde. Dopamine + H2O + Oxygen <=> 3,4-Dihydroxyphenylacetaldehyde + Ammonia + Hydrogen peroxide (R04300, EC 1.4.3.4). Catalysed by monoamine oxidase: ABI214_04975.
* 3-Methoxytyramine => 3-Methoxy-4-hydroxyphenylacetaldehyde. 3-Methoxytyramine + H2O + Oxygen <=> 3-Methoxy-4-hydroxyphenylacetaldehyde + Hydrogen peroxide + Ammonia (R04890, EC 1.4.3.4). Catalysed by monoamine oxidase: ABI214_04975.
* L-Noradrenaline => 3,4-Dihydroxymandelaldehyde. L-Noradrenaline + H2O + Oxygen <=> 3,4-Dihydroxymandelaldehyde + Ammonia + Hydrogen peroxide (R02532, EC 1.4.3.4). Catalysed by monoamine oxidase: ABI214_04975.
* L-Normetanephrine => 3-Methoxy-4-hydroxyphenylglycolaldehyde. L-Normetanephrine + H2O + Oxygen <=> 3-Methoxy-4-hydroxyphenylglycolaldehyde + Ammonia + Hydrogen peroxide (R04893, EC 1.4.3.4). Catalysed by monoamine oxidase: ABI214_04975.
* L-Adrenaline => 3,4-Dihydroxymandelaldehyde. L-Adrenaline + H2O + Oxygen <=> 3,4-Dihydroxymandelaldehyde + Methylamine + Hydrogen peroxide (R02919, EC 1.4.3.4). Catalysed by monoamine oxidase: ABI214_04975.
* L-Metanephrine => 3-Methoxy-4-hydroxyphenylglycolaldehyde. L-Metanephrine + H2O + Oxygen <=> 3-Methoxy-4-hydroxyphenylglycolaldehyde + Hydrogen peroxide + Methylamine (R04894, EC 1.4.3.4). Catalysed by monoamine oxidase: ABI214_04975.
* 3-Hydroxyphenylacetate => 3,4-Dihydroxyphenylacetate. 3-Hydroxyphenylacetate + Oxygen + NADH + H+ <=> 3,4-Dihydroxyphenylacetate + NAD+ + H2O (R03299, EC 1.14.14.9). Catalysed by flavin reductase (NADH): hpaC.
* 3,4-Dihydroxyphenylethyleneglycol <=> 3,4-Dihydroxymandelaldehyde. 3,4-Dihydroxyphenylethyleneglycol + NAD+ <=> 3,4-Dihydroxymandelaldehyde + NADH + H+ (R04880, EC 1.1.1.1). Catalysed by S-(hydroxymethyl)glutathione dehydrogenase / alcohol dehydrogenase: ABI214_08190; alcohol dehydrogenase, propanol-preferring: ABI214_25060.

The pathway described above: Tyrosine metabolism - Prescottella soli
KEGG pathway psow00350
Class: Metabolism > Amino acid metabolism
